A KEGG organism pathway
Organism: Diospyros lotus (date-plum) (Eukaryotes > Plants > Eudicots > Ebony family)
The steps and any description are KEGG's general ones. This genome's genes are matched to them by orthology.
Only part of this genome's gene assignments is listed here.

Reactions
- Succinate + Quinone => Fumarate + Hydroquinone. Quinone + Succinate <=> Hydroquinone + Fumarate (R02164, EC 1.3.5.1). Catalysed by succinate dehydrogenase (ubiquinone) flavoprotein subunit: 127803378.
- Ubiquinone + NADH + H+ => Ubiquinol + NAD+. Ubiquinone + NADH + H+ + 4 H+ <=> Ubiquinol + NAD+ + 4 H+ (R11945, EC 7.1.1.2). Catalysed by NADH dehydrogenase (ubiquinone) Fe-S protein 1: 127799614; NADH dehydrogenase (ubiquinone) Fe-S protein 7: 127813898; NADH dehydrogenase (ubiquinone) Fe-S protein 8: 127807206; NADH dehydrogenase (ubiquinone) flavoprotein 1: 127806190; NADH dehydrogenase (ubiquinone) flavoprotein 2: 127786566; NAD(P)H-quinone oxidoreductase subunit 1: ndhA (28482539); NAD(P)H-quinone oxidoreductase subunit 2: ndhB (28482518), ndhB (28482553); NAD(P)H-quinone oxidoreductase subunit 3: ndhC (28482470); NAD(P)H-quinone oxidoreductase subunit 4: ndhD (28482534); NAD(P)H-quinone oxidoreductase subunit 4L: ndhE (28482536); NAD(P)H-quinone oxidoreductase subunit 5: ndhF (28482530); NAD(P)H-quinone oxidoreductase subunit 6: ndhG (28482537); NAD(P)H-quinone oxidoreductase subunit H: ndhH (28482540); NAD(P)H-quinone oxidoreductase subunit J: ndhJ (28482468); NAD(P)H-quinone oxidoreductase subunit K: ndhK (28482469).
- Ubiquinone + Succinate <=> Ubiquinol + Fumarate (R13223, EC 1.3.5.1). Catalysed by succinate dehydrogenase (ubiquinone) flavoprotein subunit: 127803378.

Other genes on the map
- 127793495: cytochrome b-c1 complex subunit Rieske-4, mitochondrial-like [K00411; EC 7.1.1.8]
- 127793518: cytochrome b-c1 complex subunit Rieske-4, mitochondrial-like [K00411; EC 7.1.1.8]
- 127797675: cytochrome b-c1 complex subunit Rieske-4, mitochondrial-like [K00411; EC 7.1.1.8]
- 127810602: cytochrome b-c1 complex subunit Rieske-4, mitochondrial-like [K00411; EC 7.1.1.8]
- 127789517: cytochrome b-c1 complex subunit 9-like [K00419]
- 127786996: soluble inorganic pyrophosphatase 1 [K01507; EC 3.6.1.1]
- atpI (28482441): F-type H+-transporting ATPase subunit a [K02108]
- 127813299: F-type H+-transporting ATPase subunit b [K02109]
- atpF (28482439): F-type H+-transporting ATPase subunit b [K02109]
- atpH (28482440): F-type H+-transporting ATPase subunit c [K02110]
- atpA (28482438): F-type H+/Na+-transporting ATPase subunit alpha [K02111; EC 7.1.2.2, 7.2.2.1]
- atpB (28482474): F-type H+/Na+-transporting ATPase subunit beta [K02112; EC 7.1.2.2, 7.2.2.1]
- 127801118: uncharacterized protein LOC127801118 [K02113]
- atpE (28482473): F-type H+-transporting ATPase subunit epsilon [K02114]
- 127811617: ATP synthase gamma chain, chloroplastic-like [K02115]
- 127793300: F-type H+-transporting ATPase subunit a [K02126]
- 127795678: F-type H+-transporting ATPase subunit epsilon [K02135]
- 127793041: F-type H+-transporting ATPase subunit gamma [K02136]
- 127798333: F-type H+-transporting ATPase subunit d [K02138]
- 127795579: uncharacterized protein LOC127795579 [K02140]
- 127790644: V-type H+-transporting ATPase subunit H [K02144]
- 127794396: V-type proton ATPase catalytic subunit A [K02145; EC 7.1.2.2]
- 127806793: V-type H+-transporting ATPase subunit d [K02146]
- 127790307: V-type H+-transporting ATPase subunit C [K02148]
- 127806732: V-type H+-transporting ATPase subunit G [K02152]
- 127807244: V-type proton ATPase subunit a1-like isoform X1 [K02154]
- 127807614: V-type proton ATPase subunit a3-like [K02154]
- 127807954: V-type proton ATPase 16 kDa proteolipid subunit-like [K02155]
- 127786467: heme o synthase [K02257; EC 2.5.1.141]
- 127800234: cytochrome c oxidase assembly protein subunit 11 [K02258]
- 127792639: heme a synthase [K02259; EC 1.17.99.9]
- 127793293: cytochrome c oxidase subunit 3 [K02262]
- 127795061: putative cytochrome c oxidase subunit 5b-like isoform X1 [K02265]
- 127809134: cytochrome c oxidase subunit 6a [K02266]
- 127807728: cytochrome c oxidase subunit 6b-3-like isoform X1 [K02267]
- 127812993: cytochrome c oxidase subunit 6b-3 isoform X1 [K02267]
- 127795491: NADH dehydrogenase (ubiquinone) Fe-S protein 5 [K03938]
- 127805987: NADH dehydrogenase (ubiquinone) Fe-S protein 6 [K03939]
- 127789282: NADH dehydrogenase (ubiquinone) 1 alpha subcomplex subunit 1 [K03945]
- 127800001: NADH dehydrogenase (ubiquinone) 1 alpha subcomplex subunit 2 [K03946]
- 127793599: NADH dehydrogenase (ubiquinone) 1 alpha subcomplex subunit 5 [K03949]
- 127793446: NADH dehydrogenase (ubiquinone) 1 alpha subcomplex subunit 6 [K03950]
- 127800193: NADH dehydrogenase [ubiquinone] 1 alpha subcomplex subunit 8-B [K03952]
- 127814267: NADH dehydrogenase (ubiquinone) 1 alpha subcomplex subunit 9 [K03953]
- 127786938: acyl carrier protein 1, mitochondrial isoform X1 [K03955]
- 127797159: acyl carrier protein 2, mitochondrial-like [K03955]
- 127809211: NADH dehydrogenase (ubiquinone) 1 beta subcomplex subunit 7 [K03963]
- 127797519: NADH dehydrogenase (ubiquinone) 1 beta subcomplex subunit 9 [K03965]
- 127793216: NADH dehydrogenase (ubiquinone) 1 beta subcomplex subunit 10 [K03966]
- 127792862: NADH dehydrogenase (ubiquinone) 1 alpha subcomplex subunit 12 [K11352]
- 127810888: NADH dehydrogenase (ubiquinone) 1 alpha subcomplex subunit 13 [K11353]

The pathway described above: Oxidative phosphorylation - Diospyros lotus (date-plum)
KEGG pathway dlt00190
Class: Metabolism > Energy metabolism

Modules complete in this genome
- NAD(P)H:quinone oxidoreductase, chloroplasts and cyanobacteria (M00145)
- F-type ATPase, prokaryotes and chloroplasts (M00157)
